Organism: Solanum lycopersicum
Source: MapMan bin assignment (PLAZA 5.0)

Genes assigned to this bin (85):
LOC101243902 LOC101245481 LOC101246806 LOC101246812 LOC101246903 LOC101247012 LOC101247027 LOC101247821 LOC101248692 LOC101252097 LOC101252413 LOC101253121 LOC101253782 LOC101254031 LOC101254521 LOC101254769 LOC101256064 LOC101256065 LOC101257373 LOC101258252 LOC101258576 LOC101258801 LOC101259170 LOC101260537 LOC101261141
LOC101261463 LOC101261987 LOC101262361 LOC101263251 LOC101263542 LOC101264826 LOC101265102 LOC101265313 LOC101267623 LOC101268787 LOC104646114 LOC104647604 LOC112941466 LOC543855 LOC543856 LOC543857 Solyc01g095100.4 Solyc02g071130.4 Solyc02g072190.4 Solyc03g082750.1 Solyc04g050205.1 Solyc04g050210.1 Solyc04g051540.3 Solyc04g051690.4 Solyc04g056360.4
Solyc05g014040.1 Solyc05g045710.3 Solyc05g045800.1 Solyc05g045927.1 Solyc05g050057.1 Solyc05g050060.1 Solyc05g050065.1 Solyc05g050300.3 Solyc05g050330.3 Solyc05g050340.4 Solyc06g048870.3 Solyc08g067340.4 Solyc08g081610.4 Solyc10g005680.2 Solyc10g011910.4 Solyc10g084380.1 Solyc12g056745.1 Solyc12g056750.3 WRKY2 WRKY3 WRKY31 WRKY35 WRKY40 WRKY41 WRKY45
WRKY6 WRKY72 WRKY72a WRKY72b WRKY75 WRKY80 WRKY81 WRKYIId WRKYIId-1 WRKYIId-4

MapMan bin: RNA biosynthesis > transcriptional regulation > WRKY transcription factor activity > transcription factor (WRKY)
Identifier: 15.5.22.1
Parent bin: RNA biosynthesis > transcriptional regulation > WRKY transcription factor activity
